EMBL GEMs Nitratireductor aquibiodomus NL21 JCM 21793: 4 hydroxyphenylacetate catabolism
Organism: Nitratireductor aquibiodomus NL21 JCM 21793
7 reactions and 5 genes.
The model file names no subsystems; reactions are grouped by the subsystem or pathway that their identifiers have in BiGG, VMH, KEGG or MetaCyc, so a group may be only a fragment of its pathway.

- Flavin adenine dinucleotide reduced + O2 + 4-Hydroxyphenylacetate -> Flavin adenine dinucleotide oxidized + H2O + 3-4-Dihydroxyphenylacetate in the cytosol. 4 hydroxyphenylacetate 3 monooxygenase FADH2 (EC 1.14.14.9), encoded by WP_025031686.1.
- O2 + 3-4-Dihydroxyphenylacetate -> H+ + 2-Hydroxy-5-carboxymethylmuconate-Semialdehyde in the cytosol. 3 4 dihydroxyphenylacetate 2 3 dioxygenase (EC 1.13.11.15), no gene assigned.
- H2O + Nicotinamide adenine dinucleotide + 2-Hydroxy-5-carboxymethylmuconate-Semialdehyde -> 2 H+ + Nicotinamide adenine dinucleotide - reduced + 5-Carboxymethyl-2-hydroxymuconate in the cytosol. 4 carboxy 2 hydroxymuconate 6 semialdehyde dehydrogenase (EC 1.2.1.60), encoded by WP_025031323.1.
- H+ + Nicotinamide adenine dinucleotide - reduced + O2 + 4-Hydroxyphenylacetate -> H2O + Nicotinamide adenine dinucleotide + 3-4-Dihydroxyphenylacetate in the cytosol. 4 hydroxyphenylacetate 3 monooxygenase nadh (EC 1.14.14.9), encoded by WP_025031686.1.
- H+ + 5-Carboxy-2-oxohept-3-enedioate -> CO2 + 2-Hydroxyhepta-2-4-dienedioate in the cytosol. 5 carboxy 2 oxohept 3 enedioate decarboxylation, encoded by WP_025029378.1.
- H2O + 2-Hydroxyhepta-2-4-dienedioate -> 4-Hydroxy-2-ketopimelate in the cytosol. 2hh24dd hydratase, encoded by WP_025029236.1.
- 4-Hydroxy-2-ketopimelate -> Pyruvate + Succinic semialdehyde in the cytosol. 4h2kpi Lyase (EC 4.1.2.52), encoded by WP_025029729.1.